Organism: Tarenaya hassleriana
Source: MapMan bin assignment (PLAZA 5.0)

Genes assigned to this bin (1):
- THA.LOC104803859

MapMan bin: Protein modification > phosphorylation > protein serine/threonine phosphatase superfamily > PPM/PP2C Mn/Mg-dependent phosphatase families > clade I phosphatase
Identifier: 18.4.25.2.9
Parent bin: Protein modification > phosphorylation > protein serine/threonine phosphatase superfamily > PPM/PP2C Mn/Mg-dependent phosphatase families
